# Glycerolipid metabolism - Pyruvatibacter mobilis
KEGG pathway pmob00561
Organism: Pyruvatibacter mobilis (Prokaryotes > Bacteria > Alphaproteobacteria > Pyruvatibacter)
The steps and any description are KEGG's general ones. This genome's genes are matched to them by orthology.
Class: Metabolism > Lipid metabolism

Reactions:
  1-Acyl-sn-glycerol 3-phosphate => Phosphatidate. Phosphatidate + CoA <=> 1-Acyl-sn-glycerol 3-phosphate + Acyl-CoA (R02241, EC 2.3.1.51). Catalysed by 1-acyl-sn-glycerol-3-phosphate acyltransferase: HG718_00235.
  1,2-Diacyl-sn-glycerol => Triacylglycerol. Triacylglycerol + CoA <=> 1,2-Diacyl-sn-glycerol + Acyl-CoA (R02251, EC 2.3.1.20). Catalysed by wax synthase / diacylglycerol O-acyltransferase: HG718_04695, HG718_12015.
  Glycerol => sn-Glycerol 3-phosphate. ATP + Glycerol <=> ADP + sn-Glycerol 3-phosphate (R00847, EC 2.7.1.30). Catalysed by glycerol kinase: glpK (HG718_04810).
  Acyl phosphate + sn-Glycerol 3-phosphate => 1-Acyl-sn-glycerol 3-phosphate. Acyl phosphate + sn-Glycerol 3-phosphate <=> 1-Acyl-sn-glycerol 3-phosphate + Orthophosphate (R12241, EC 2.3.1.275). Catalysed by acyl phosphate:glycerol-3-phosphate acyltransferase: plsY (HG718_05470).
  1,2-Diacyl-sn-glycerol => Phosphatidate. ATP + 1,2-Diacyl-sn-glycerol <=> ADP + Phosphatidate (R02240, EC 2.7.1.107). Catalysed by diacylglycerol kinase (ATP): HG718_01600.
  1,2-Diacyl-sn-glycerol => 1,2-Diacyl-3-alpha-D-glucosyl-sn-glycerol. UDP-glucose + 1,2-Diacyl-sn-glycerol <=> UDP + 1,2-Diacyl-3-alpha-D-glucosyl-sn-glycerol (R10850, EC 2.4.1.337). Catalysed by 1,2-diacylglycerol 3-alpha-glucosyltransferase/glucuronosyltransferase: HG718_01590.
  D-Glyceraldehyde <=> D-Glycerate. D-Glyceraldehyde + NAD+ + H2O <=> D-Glycerate + NADH + H+ (R01752, EC 1.2.1.3). Catalysed by aldehyde dehydrogenase (NAD+): HG718_10965.
  D-Glycerate => 3-Phospho-D-glycerate. ATP + D-Glycerate <=> ADP + 3-Phospho-D-glycerate (R01514, EC 2.7.1.31). Catalysed by D-glycerate 3-kinase: HG718_15290.
  Acyl-[acyl-carrier protein] => Acyl phosphate. Acyl-[acyl-carrier protein] + Orthophosphate <=> Acyl phosphate + Acyl-carrier protein (R12240, EC 2.3.1.274). Catalysed by phosphate acyltransferase: plsX (HG718_05925).
